A KEGG organism pathway
Organism: Candidatus Nucleicultrix amoebiphila (Prokaryotes > Bacteria > Alphaproteobacteria > Nucleicultrix)
The steps and any description are KEGG's general ones. This genome's genes are matched to them by orthology.

Reactions:
- Nitrite => Nitric oxide. Nitric oxide + H2O + Ferricytochrome c <=> Nitrite + Ferrocytochrome c + H+ (R00783, EC 1.7.2.1). Catalysed by nitrite reductase (NO-forming): GQ61_00170.
- Nitrite => Nitric oxide. Nitric oxide + H2O + Oxidized azurin <=> Nitrite + Reduced azurin + H+ (R00785, EC 1.7.2.1). Catalysed by nitrite reductase (NO-forming): GQ61_00170.
- Ammonia => L-Glutamine. ATP + L-Glutamate + Ammonia <=> ADP + Orthophosphate + L-Glutamine (R00253, EC 6.3.1.2). Catalysed by glutamine synthetase: glnA (GQ61_04930).

Name of this pathway: Nitrogen metabolism - Candidatus Nucleicultrix amoebiphila
KEGG pathway naf00910
Class: Metabolism > Energy metabolism

The biological process of the nitrogen cycle is a complex interplay among different microorganisms catalyzing different reactions, where nitrogen is found in various oxidation states ranging from +5 in nitrate to -3 in ammonia. The core nitrogen cycle involves four reduction pathways and two oxidation pathways. Nitrogen fixation is the process of reducing atmospheric molecular nitrogen to ammonia, a biologically useful reduced form incorporated into amino acids and other vital compounds. The ability of fixing atmospheric nitrogen by the nitrogenase enzyme complex is present in restricted prokaryotes (diazotrophs). The other reduction pathways are assimilatory nitrate reduction and dissimilatory nitrate reduction both for conversion to ammonia, and denitrification. Denitrification is a respiration in which nitrate or nitrite is reduced as a terminal electron acceptor under low oxygen or anoxic conditions, producing gaseous nitrogen compounds (N2, NO and N2O) to the atmosphere. The two oxidation pathways are nitrification and anaerobic ammonium oxidation (anammox). Nitrification is the oxidation of ammonia (NH3) with oxygen into nitrite followed by the oxidation of nitrite into nitrate. The first step is performed by ammonia-oxidizing microorganisms (e.g., Nitrosomonas and Nitrosococcus) and the second step by nitrite-oxidizing microorganisms (e.g., Nitrobacter). Anammox is a biochemical process of oxidizing ammonium (NH4+) into dinitrogen gas (N2) using nitrite as an electron acceptor. It occurs in the anammoxosome, a membrane bound compartment inside the cytoplasm, of anammox bacteria (e.g., Planctomycetes).
